Organism: Smittium simulii. Proteins placed by automatic annotation (unreviewed entries).

Sub-pathway: L-glutamate from L-proline
Step 2 of 2: L-glutamate gamma-semialdehyde dehydrogenase (EC 1.2.1.88). Genes: BB561_001505 (A0A2T9YUH3)
  L-glutamate 5-semialdehyde + NAD(+) + H2O = L-glutamate + NADH + 2 H(+) [RHEA:30235]

Pathway: L-proline degradation into L-glutamate (amino-acid degradation) in Smittium simulii.
